# Solute transport > carrier-mediated transport > MPC pyruvate carrier complex

Organism: Anthoceros agrestis
Source: MapMan bin assignment (PLAZA 5.0)

Solute transport > carrier-mediated transport > MPC pyruvate carrier complex > component MPC1 (2):
- AagrBONN_evm.TU.Sc2ySwM_368.2498
- AagrBONN_evm.TU.Sc2ySwM_368.2502

Solute transport > carrier-mediated transport > MPC pyruvate carrier complex > component MPC2 (1):
AagrBONN_evm.TU.Sc2ySwM_228.1036

Identifier: 24.2.22
Parent bin: Solute transport > carrier-mediated transport
Child terms with annotated genes: Solute transport > carrier-mediated transport > MPC pyruvate carrier complex > component MPC1 (2); Solute transport > carrier-mediated transport > MPC pyruvate carrier complex > component MPC2 (1)
